1805478.3 (emmamglass/ProbioticsAndWomensHealth): Galactose metabolism
Organism: Olsenella timonensis
22 reactions and 35 genes.
The model file names no subsystems; reactions are grouped by the subsystem or pathway that their identifiers have in BiGG, VMH, KEGG or MetaCyc, so a group may be only a fragment of its pathway.
The model names genes by KEGG entries, such as ols:Olsu_0109. These are probably homologs, not this organism's own genes.

- Dulcose + Protein N-pros-phosphohistidine ⇌ Galactitol 1-phosphate + Protein histidine in the cytosol. Protein-N(pai)-phosphohistidine:sugar N(pai)-phosphotransferase (EC 2.7.1.69), encoded by ols:Olsu_0109 or ols:Olsu_0397 or pcat:Pcatena_03040 or ols:Olsu_0396 or pcat:Pcatena_03070 or ols:Olsu_0395.
- beta-Lactose + Protein N-pros-phosphohistidine ⇌ Lactose-6-phosphate + Protein histidine in the cytosol. Protein-N(pai)-phosphohistidine:sugar N(pai)-phosphotransferase (EC 2.7.1.69), encoded by eat:EAT1b_1051 or lalw:BTM29_10575 or seri:SERIO_v1c00550 or eat:EAT1b_1052 or sscu:CEP64_06365.
- N-Acetyl-beta-D-galactosamine + Protein N-pros-phosphohistidine ⇌ N-Acetyl-D-galactosamine 6-phosphate + Protein histidine in the cytosol. Protein-N(pai)-phosphohistidine:N-Acetyl-D-galactosamine N(pai)-phosphotransferase (EC 2.7.1.69), encoded by plv:ERIC2_c04850 or spoa:EQM13_13880 or apv:Apar_1068 or cgo:Corgl_0407 or cgo:Corgl_0405 or cgo:Corgl_0406 or olo:ADJ70_03060 or sth:STH1249.
- D-Chondrosamine + Protein N-pros-phosphohistidine ⇌ D-Galactosamine 6-phosphate + Protein histidine in the cytosol. Protein-N(Pai)-Phosphohistidine:D-Galactosamine N(Pai)-Phosphotransferase (EC 2.7.1.69), encoded by apv:Apar_1068 or ppe:PEPE_0171 or olo:ADJ70_03060.
- beta-Lactose + H2O ⇌ beta D-Galactose + ALPHA-D-GLUCOSE in the cytosol. Lactose galactohydrolase (EC 3.2.1.108), encoded by tth:TT_P0220 or tsa:AciPR4_1526 or lrs:PX52LOC_03356.
- Sucrose + H2O ⇌ D-Fructose + ALPHA-D-GLUCOSE in the cytosol. Sucrose Alpha-Glucohydrolase (EC 3.2.1.10, 3.2.1.20, 3.2.1.26), encoded by bcho:BcFMB_02125 or dor:Desor_2280.
- Melibiose + H2O ⇌ alpha-D-Galactose + ALPHA-D-GLUCOSE in the cytosol. Melibiose Galactohydrolase (EC 3.2.1.22), encoded by olo:ADJ70_09505.
- Melitose + H2O ⇌ Sucrose + alpha-D-Galactose in the cytosol. R06070 (EC 3.2.1.-, 3.2.1.22), encoded by olo:ADJ70_09505.
- Stachyose + H2O ⇌ Melitose + alpha-D-Galactose in the cytosol. R03634 (EC 3.2.1.22), encoded by olo:ADJ70_09505.
- UDP-glucose ⇌ UDP-galactose in the cytosol. 4-epimerase (EC 5.1.3.2), encoded by pcat:Pcatena_13240 or cbk:CLL_A2330.
- D-Galactose 1-phosphate + UDP-glucose ⇌ UDP-galactose + Glucose-1-phosphate in the cytosol. UDPglucose:alpha-D-galactose-1-phosphate uridylyltransferase (EC 2.7.7.12), encoded by olo:ADJ70_09510.
- UDP-galactose ⇌ UDP-D-galacto-1,4-furanose in the cytosol. UDP-D-galactopyranose furanomutase (EC 5.4.99.9), encoded by pcat:Pcatena_07010.
- D-Tagatose 6-phosphate + CTP ⇌ CDP + D-Tagatose 1,6-biphosphate + H+ in the cytosol. CTP:D-Tagatose 6-phosphate 1-phosphotransferase (EC 2.7.1.11), encoded by apv:Apar_0322.
- ITP + D-Tagatose 6-phosphate ⇌ IDP + H+ + D-Tagatose 1,6-biphosphate in the cytosol. ITP:D-Tagatose 6-phosphate 1-phosphotransferase (EC 2.7.1.11), encoded by apv:Apar_0322.
- UTP + D-Tagatose 6-phosphate ⇌ UDP + H+ + D-Tagatose 1,6-biphosphate in the cytosol. UTP:D-Tagatose 6-phosphate 1-phosphotransferase (EC 2.7.1.11), encoded by apv:Apar_0322.
- ATP + D-Tagatose 6-phosphate ⇌ ADP + H+ + D-Tagatose 1,6-biphosphate in the cytosol. ATP:D-tagatose-6-phosphate 1-phosphotransferase (EC 2.7.1.11, 2.7.1.144, 2.7.1.56), encoded by apv:Apar_0322 or ols:Olsu_0493 or caer:CSV91_05915 or apv:Apar_1069.
- Manninotriose + H2O ⇌ Galactose + Melibiose in the cytosol. Manninotriose Galactohydrolase (EC 3.2.1.22), encoded by olo:ADJ70_09505.
- Galactosylglycerol + H2O ⇌ Glycerol + Galactose in the cytosol. Galactosylglycerol Galactohydrolase (EC 3.2.1.22), encoded by olo:ADJ70_09505.
- Melibiitol + H2O ⇌ Sorbitol + Galactose in the cytosol. Melibiitol Galactohydrolase (EC 3.2.1.22), encoded by olo:ADJ70_09505.
- Epimelibiose + H2O ⇌ D-Mannose + Galactose in the cytosol. Epimelibiose Galactohydrolase (EC 3.2.1.22), encoded by olo:ADJ70_09505.
- Galactinol + H2O ⇌ L-Inositol + Galactose in the cytosol. 3-O-Alpha-D-Galactosyl-1D-Myo-Inositol Galactohydrolase (EC 3.2.1.22), encoded by olo:ADJ70_09505.
- ATP + Galactose ⇌ ADP + H+ + D-Galactose 1-phosphate in the cytosol. ATP:D-galactose 1-phosphotransferase (EC 2.7.1.6), encoded by olo:ADJ70_09515.